Protein pupylation in Mycobacterium heidelbergense

Class: Protein modification. Proteins placed by automatic annotation (unreviewed entries).

Other members. Genes: pafA (BST25_02765, A0A1X0DU39)
